AKAP1
Organism: Homo sapiens

Predicted complexes listed under this subunit:
- AKAP1, OPTC [hu.MAP3]
- PRSS37, AKAP1 [hu.MAP3]
- GPAT2, AKAP1, MAEL [hu.MAP3]